Protoheme biosynthesis in Sphingomonas pokkalii

Class: Porphyrin-containing compound metabolism. Proteins placed by automatic annotation (unreviewed entries).

Sub-pathway: protoheme from protoporphyrin-IX
Step 1 of 1: protoporphyrin ferrochelatase (EC 4.98.1.1); coproporphyrin ferrochelatase (EC 4.99.1.9). Genes: hemH (DD559_01205, A0A2U0S9T2)
  heme b + 2 H(+) = protoporphyrin IX + Fe(2+) [RHEA:22584]
  Fe-coproporphyrin III + 2 H(+) = coproporphyrin III + Fe(2+) [RHEA:49572]
